ecModel_batch_curated (Yeast-Species-GEMs, ec_Kluyveromyces_marxianus_GEM): Biosynthesis of secondary metabolites (part 4 of 6)
Organism: Kluyveromyces marxianus
887 reactions and 268 genes.

- 3.9683e-05 prot_W0T7G3 [cytoplasm] + pmet_r_2489 [endoplasmic reticulum membrane] → H+ [endoplasmic reticulum membrane] + S-adenosyl-L-homocysteine [endoplasmic reticulum membrane] + phosphatidyl-N-methylethanolamine (1-16:1, 2-16:1) [endoplasmic reticulum membrane]. PE methyltransferase (1-16:1, 2-16:1), ER membrane (No2), encoded by OPI3.
- diglyceride (1-16:1, 2-16:1) + CDP-choline → H+ + CMP + phosphatidylcholine (1-16:1, 2-16:1) in the endoplasmic reticulum membrane. cholinephosphotransferase (1-16:1, 2-16:1), ER membrane (EC 2.7.8.1, 2.7.8.2), encoded by EPT1 or CPT1.
- oleoyl-CoA + 1-acyl-sn-glycerol 3-phosphate (16:1) → pmet_r_2335 in the endoplasmic reticulum membrane. 1-acyl-sn-glycerol-3-phosphate acyltransferase (1-16:1, 2-18:1), ER membrane (arm), encoded by SLC1 or ALE1.
- 0.0037037 prot_W0TDL8 [cytoplasm] + pmet_r_2335 [endoplasmic reticulum membrane] → CoA [endoplasmic reticulum membrane] + phosphatidate (1-16:1, 2-18:1) [endoplasmic reticulum membrane]. 1-acyl-sn-glycerol-3-phosphate acyltransferase (1-16:1, 2-18:1), ER membrane (No1), encoded by SLC1.
- 0.0037037 prot_W0TAY5 [cytoplasm] + pmet_r_2335 [endoplasmic reticulum membrane] → CoA [endoplasmic reticulum membrane] + phosphatidate (1-16:1, 2-18:1) [endoplasmic reticulum membrane]. 1-acyl-sn-glycerol-3-phosphate acyltransferase (1-16:1, 2-18:1), ER membrane (No2), encoded by ALE1.
- oleoyl-CoA + glycerol 3-phosphate → CoA + 1-acyl-sn-glycerol 3-phosphate (18:1) in the endoplasmic reticulum membrane. glycerol-3-phosphate acyltransferase (18:1), ER membrane (EC 2.3.1.15, 2.3.1.42), encoded by GPT2.
- palmitoleoyl-CoA(4-) + 1-acyl-sn-glycerol 3-phosphate (18:1) → CoA + phosphatidate (1-18:1, 2-16:1) in the endoplasmic reticulum membrane. 1-acyl-sn-glycerol-3-phosphate acyltransferase (1-18:1, 2-16:1), ER membrane (EC 2.3.1.23, 2.3.1.51), encoded by ALE1.
- oleoyl-CoA + 1-acyl-sn-glycerol 3-phosphate (18:1) → pmet_r_2339 in the endoplasmic reticulum membrane. 1-acyl-sn-glycerol-3-phosphate acyltransferase (1-18:1, 2-18:1), ER membrane (arm), encoded by SLC1 or ALE1.
- 0.0037037 prot_W0TDL8 [cytoplasm] + pmet_r_2339 [endoplasmic reticulum membrane] → CoA [endoplasmic reticulum membrane] + phosphatidate (1-18:1, 2-18:1) [endoplasmic reticulum membrane]. 1-acyl-sn-glycerol-3-phosphate acyltransferase (1-18:1, 2-18:1), ER membrane (No1), encoded by SLC1.
- 0.0037037 prot_W0TAY5 [cytoplasm] + pmet_r_2339 [endoplasmic reticulum membrane] → CoA [endoplasmic reticulum membrane] + phosphatidate (1-18:1, 2-18:1) [endoplasmic reticulum membrane]. 1-acyl-sn-glycerol-3-phosphate acyltransferase (1-18:1, 2-18:1), ER membrane (No2), encoded by ALE1.
- palmitoleoyl-CoA(4-) + dihydroxyacetone phosphate → CoA + acylglycerone phosphate (16:1) in the endoplasmic reticulum membrane. dihydroxyacetone phosphate acyltransferase (16:1), ER membrane (EC 2.3.1.15, 2.3.1.42), encoded by SCT1 or GPT2.
- oleoyl-CoA + dihydroxyacetone phosphate → CoA + acylglycerone phosphate (18:1) in the endoplasmic reticulum membrane. dihydroxyacetone phosphate acyltransferase (18:1), ER membrane (EC 2.3.1.15, 2.3.1.42), encoded by GPT2.
- glycerol 3-phosphate + palmitoyl-CoA → CoA + 1-acyl-sn-glycerol 3-phosphate (16:0) in the lipid particle. glycerol-3-phosphate acyltransferase (16:0), lipid particle (EC 2.3.1.15, 2.3.1.42), encoded by GPT2.
- oleoyl-CoA + 1-acyl-sn-glycerol 3-phosphate (16:0) → pmet_r_2340 in the lipid particle. 1-acyl-sn-glycerol-3-phosphate acyltransferase (1-16:0, 2-18:1), lipid particle (arm), encoded by SLC1 or TGL4 or TGL5.
- 0.0037037 prot_W0TDL8 [cytoplasm] + pmet_r_2340 [lipid particle] → CoA [lipid particle] + phosphatidate (1-16:0, 2-18:1) [lipid particle]. 1-acyl-sn-glycerol-3-phosphate acyltransferase (1-16:0, 2-18:1), lipid particle (No1), encoded by SLC1.
- pmet_r_2340 [lipid particle] + 1.7738e-06 prot_W0T7F0 [cytoplasm] → CoA [lipid particle] + phosphatidate (1-16:0, 2-18:1) [lipid particle]. 1-acyl-sn-glycerol-3-phosphate acyltransferase (1-16:0, 2-18:1), lipid particle (No2), encoded by TGL4.
- glycerol 3-phosphate + palmitoleoyl-CoA(4-) → CoA + 1-acyl-sn-glycerol 3-phosphate (16:1) in the lipid particle. glycerol-3-phosphate acyltransferase (16:1), lipid particle (EC 2.3.1.15, 2.3.1.42), encoded by GPT2.
- oleoyl-CoA + 1-acyl-sn-glycerol 3-phosphate (16:1) → pmet_r_2341 in the lipid particle. 1-acyl-sn-glycerol-3-phosphate acyltransferase (1-16:1, 2-18:1), lipid particle (arm), encoded by SLC1 or TGL4 or TGL5.
- 0.0037037 prot_W0TDL8 [cytoplasm] + pmet_r_2341 [lipid particle] → CoA [lipid particle] + phosphatidate (1-16:1, 2-18:1) [lipid particle]. 1-acyl-sn-glycerol-3-phosphate acyltransferase (1-16:1, 2-18:1), lipid particle (No1), encoded by SLC1.
- 1.7738e-06 prot_W0T7F0 [cytoplasm] + pmet_r_2341 [lipid particle] → CoA [lipid particle] + phosphatidate (1-16:1, 2-18:1) [lipid particle]. 1-acyl-sn-glycerol-3-phosphate acyltransferase (1-16:1, 2-18:1), lipid particle (No2), encoded by TGL4.
- glycerol 3-phosphate + stearoyl-CoA → CoA + 1-acyl-sn-glycerol 3-phosphate (18:0) in the lipid particle. glycerol-3-phosphate acyltransferase (18:0), lipid particle (EC 2.3.1.15, 2.3.1.42), encoded by GPT2.
- oleoyl-CoA + 1-acyl-sn-glycerol 3-phosphate (18:0) → pmet_r_2342 in the lipid particle. 1-acyl-sn-glycerol-3-phosphate acyltransferase (1-18:0, 2-18:1), lipid particle (arm), encoded by SLC1 or TGL4 or TGL5.
- 0.0037037 prot_W0TDL8 [cytoplasm] + pmet_r_2342 [lipid particle] → CoA [lipid particle] + phosphatidate (1-18:0, 2-18:1) [lipid particle]. 1-acyl-sn-glycerol-3-phosphate acyltransferase (1-18:0, 2-18:1), lipid particle (No1), encoded by SLC1.
- 1.7738e-06 prot_W0T7F0 [cytoplasm] + pmet_r_2342 [lipid particle] → CoA [lipid particle] + phosphatidate (1-18:0, 2-18:1) [lipid particle]. 1-acyl-sn-glycerol-3-phosphate acyltransferase (1-18:0, 2-18:1), lipid particle (No2), encoded by TGL4.
- glycerol 3-phosphate + oleoyl-CoA → CoA + 1-acyl-sn-glycerol 3-phosphate (18:1) in the lipid particle. glycerol-3-phosphate acyltransferase (18:1), lipid particle (EC 2.3.1.15, 2.3.1.42), encoded by GPT2.
- oleoyl-CoA + 1-acyl-sn-glycerol 3-phosphate (18:1) → pmet_r_2343 in the lipid particle. 1-acyl-sn-glycerol-3-phosphate acyltransferase (1-18:1, 2-18:1), lipid particle (arm), encoded by SLC1 or TGL4 or TGL5.
- 0.0037037 prot_W0TDL8 [cytoplasm] + pmet_r_2343 [lipid particle] → CoA [lipid particle] + phosphatidate (1-18:1, 2-18:1) [lipid particle]. 1-acyl-sn-glycerol-3-phosphate acyltransferase (1-18:1, 2-18:1), lipid particle (No1), encoded by SLC1.
- 1.7738e-06 prot_W0T7F0 [cytoplasm] + pmet_r_2343 [lipid particle] → CoA [lipid particle] + phosphatidate (1-18:1, 2-18:1) [lipid particle]. 1-acyl-sn-glycerol-3-phosphate acyltransferase (1-18:1, 2-18:1), lipid particle (No2), encoded by TGL4.
- dihydroxyacetone phosphate + palmitoyl-CoA → CoA + acylglycerone phosphate (16:0) in the lipid particle. dihydroxyacetone phosphate acyltransferase (16:0), lipid particle (EC 2.3.1.15, 2.3.1.42), encoded by GPT2.
- dihydroxyacetone phosphate + palmitoleoyl-CoA(4-) → CoA + acylglycerone phosphate (16:1) in the lipid particle. dihydroxyacetone phosphate acyltransferase (16:1), lipid particle (EC 2.3.1.15, 2.3.1.42), encoded by GPT2.
- dihydroxyacetone phosphate + stearoyl-CoA → CoA + acylglycerone phosphate (18:0) in the lipid particle. dihydroxyacetone phosphate acyltransferase (18:0), lipid particle (EC 2.3.1.15, 2.3.1.42), encoded by GPT2.
- dihydroxyacetone phosphate + oleoyl-CoA → CoA + acylglycerone phosphate (18:1) in the lipid particle. dihydroxyacetone phosphate acyltransferase (18:1), lipid particle (EC 2.3.1.15, 2.3.1.42), encoded by GPT2.
- H2O + 1,2-diacylglycerol 3-diphosphate (1-16:0, 2-16:1) → phosphatidate (1-16:0, 2-16:1) + phosphate + H+ in the vacuolar membrane. DGPP phosphatase (1-16:0, 2-16:1), vacuolar membrane (EC 3.1.3.4, 3.1.3.81), encoded by DPP1.
- phosphatidate (1-16:0, 2-16:1) + H2O → phosphate + diglyceride (1-16:0, 2-16:1) in the vacuolar membrane. PA phosphatase (1-16:0, 2-16:1), vacuolar membrane (EC 3.1.3.4, 3.1.3.81), encoded by DPP1.
- H2O + 1,2-diacylglycerol 3-diphosphate (1-16:1, 2-16:1) → phosphate + phosphatidate (1-16:1, 2-16:1) + H+ in the vacuolar membrane. DGPP phosphatase (1-16:1, 2-16:1), vacuolar membrane (EC 3.1.3.4, 3.1.3.81), encoded by DPP1.
- H2O + phosphatidate (1-16:1, 2-16:1) → phosphate + diglyceride (1-16:1, 2-16:1) in the vacuolar membrane. PA phosphatase (1-16:1, 2-16:1), vacuolar membrane (EC 3.1.3.4, 3.1.3.81), encoded by DPP1.
- H2O + 1,2-diacylglycerol 3-diphosphate (1-18:0, 2-16:1) → phosphate + phosphatidate (1-18:0, 2-16:1) + H+ in the vacuolar membrane. DGPP phosphatase (1-18:0, 2-16:1), vacuolar membrane (EC 3.1.3.4, 3.1.3.81), encoded by DPP1.
- H2O + phosphatidate (1-18:0, 2-16:1) → phosphate + diglyceride (1-18:0, 2-16:1) in the vacuolar membrane. PA phosphatase (1-18:0, 2-16:1), vacuolar membrane (EC 3.1.3.4, 3.1.3.81), encoded by DPP1.
- H2O + 1,2-diacylglycerol 3-diphosphate (1-18:1, 2-16:1) → phosphate + phosphatidate (1-18:1, 2-16:1) + H+ in the vacuolar membrane. DGPP phosphatase (1-18:1, 2-16:1), vacuolar membrane (EC 3.1.3.4, 3.1.3.81), encoded by DPP1.
- H2O + phosphatidate (1-18:1, 2-16:1) → phosphate + diglyceride (1-18:1, 2-16:1) in the vacuolar membrane. PA phosphatase (1-18:1, 2-16:1), vacuolar membrane (EC 3.1.3.4, 3.1.3.81), encoded by DPP1.
- H2O + 1,2-diacylglycerol 3-diphosphate (1-16:0, 2-18:1) → phosphate + phosphatidate (1-16:0, 2-18:1) + H+ in the vacuolar membrane. DGPP phosphatase (1-16:0, 2-18:1), vacuolar membrane (EC 3.1.3.4, 3.1.3.81), encoded by DPP1.
- H2O + phosphatidate (1-16:0, 2-18:1) → phosphate + diglyceride (1-16:0, 2-18:1) in the vacuolar membrane. PA phosphatase (1-16:0, 2-18:1), vacuolar membrane (EC 3.1.3.4, 3.1.3.81), encoded by DPP1.
- H2O + 1,2-diacylglycerol 3-diphosphate (1-16:1, 2-18:1) → phosphate + phosphatidate (1-16:1, 2-18:1) + H+ in the vacuolar membrane. DGPP phosphatase (1-16:1, 2-18:1), vacuolar membrane (EC 3.1.3.4, 3.1.3.81), encoded by DPP1.
- H2O + phosphatidate (1-16:1, 2-18:1) → phosphate + diglyceride (1-16:1, 2-18:1) in the vacuolar membrane. PA phosphatase (1-16:1, 2-18:1), vacuolar membrane (EC 3.1.3.4, 3.1.3.81), encoded by DPP1.
- H2O + 1,2-diacylglycerol 3-diphosphate (1-18:0, 2-18:1) → phosphate + phosphatidate (1-18:0, 2-18:1) + H+ in the vacuolar membrane. DGPP phosphatase (1-18:0, 2-18:1), vacuolar membrane (EC 3.1.3.4, 3.1.3.81), encoded by DPP1.
- H2O + phosphatidate (1-18:0, 2-18:1) → phosphate + diglyceride (1-18:0, 2-18:1) in the vacuolar membrane. PA phosphatase (1-18:0, 2-18:1), vacuolar membrane (EC 3.1.3.4, 3.1.3.81), encoded by DPP1.
- H2O + 1,2-diacylglycerol 3-diphosphate (1-18:1, 2-18:1) → phosphate + phosphatidate (1-18:1, 2-18:1) + H+ in the vacuolar membrane. DGPP phosphatase (1-18:1, 2-18:1), vacuolar membrane (EC 3.1.3.4, 3.1.3.81), encoded by DPP1.
- H2O + phosphatidate (1-18:1, 2-18:1) → phosphate + diglyceride (1-18:1, 2-18:1) in the vacuolar membrane. PA phosphatase (1-18:1, 2-18:1), vacuolar membrane (EC 3.1.3.4, 3.1.3.81), encoded by DPP1.
- H2O + 1-acyl-sn-glycerol 3-phosphate (16:0) → phosphate + 1-monoglyceride (16:0) in the vacuolar membrane. lysoPA phosphatase (16:0), vacuolar membrane (EC 3.1.3.4, 3.1.3.81), encoded by DPP1.
- H2O + 1-acyl-sn-glycerol 3-phosphate (16:1) → phosphate + 1-monoglyceride (16:1) in the vacuolar membrane. lysoPA phosphatase (16:1), vacuolar membrane (EC 3.1.3.4, 3.1.3.81), encoded by DPP1.
- H2O + 1-acyl-sn-glycerol 3-phosphate (18:0) → phosphate + 1-monoglyceride (18:0) in the vacuolar membrane. lysoPA phosphatase (18:0), vacuolar membrane (EC 3.1.3.4, 3.1.3.81), encoded by DPP1.
- H2O + 1-acyl-sn-glycerol 3-phosphate (18:1) → phosphate + 1-monoglyceride (18:1) in the vacuolar membrane. lysoPA phosphatase (18:1), vacuolar membrane (EC 3.1.3.4, 3.1.3.81), encoded by DPP1.
- D-erythrose 4-phosphate [mitochondrion] + H2O [mitochondrion] + phosphoenolpyruvate [mitochondrion] + 2.2769e-06 prot_W0TBD2 [cytoplasm] → 7-phospho-2-dehydro-3-deoxy-D-arabino-heptonic acid [mitochondrion] + phosphate [mitochondrion]. 2-deoxy-D-arabino-heptulosonate 7-phosphate synthetase (No1), encoded by ARO3.
- 2-hexaprenyl-6-methoxyphenol [mitochondrion] + oxygen [mitochondrion] + 1.4029e-05 prot_W0T2F2 [cytoplasm] + 1.4029e-05 prot_W0T302 [cytoplasm] + 1.4029e-05 prot_W0T570 [cytoplasm] + 1.4029e-05 prot_W0T8B8 [cytoplasm] + 1.4029e-05 prot_W0TD47 [cytoplasm] + 1.4029e-05 prot_W0TEV1 [cytoplasm] + 1.4029e-05 prot_W0TGJ8 [cytoplasm] → 2-hexaprenyl-6-methoxy-1,4-benzoquinone [mitochondrion] + H2O [mitochondrion]. 2-hexaprenyl-6-methoxyphenol monooxygenase (No1), encoded by COQ4 and COQ8 and COQ6 and COQ9 and COQ5 and COQ3 and CAT5.
- 2-hexaprenyl-6-methoxy-1,4-benzoquinone [mitochondrion] + S-adenosyl-L-methionine [mitochondrion] + 3.9683e-05 prot_W0T2F2 [cytoplasm] + 3.9683e-05 prot_W0T302 [cytoplasm] + 3.9683e-05 prot_W0T570 [cytoplasm] + 3.9683e-05 prot_W0T8B8 [cytoplasm] + 3.9683e-05 prot_W0TD47 [cytoplasm] + 3.9683e-05 prot_W0TEV1 [cytoplasm] + 3.9683e-05 prot_W0TGJ8 [cytoplasm] → 2-hexaprenyl-6-methoxy-3-methyl-1,4-benzoquinone [mitochondrion] + H+ [mitochondrion] + S-adenosyl-L-homocysteine [mitochondrion]. 2-hexaprenyl-6-methoxy-1,4-benzoquinone methyltransferase (No1), encoded by COQ4 and COQ8 and COQ6 and COQ9 and COQ5 and COQ3 and CAT5.
- 2-hexaprenyl-6-methoxy-3-methyl-1,4-benzoquinone [mitochondrion] + H+ [mitochondrion] + NADH [mitochondrion] + oxygen [mitochondrion] + 0.00020425 prot_W0T2F2 [cytoplasm] + 0.00020425 prot_W0T302 [cytoplasm] + 0.00020425 prot_W0T570 [cytoplasm] + 0.00020425 prot_W0T8B8 [cytoplasm] + 0.00020425 prot_W0TD47 [cytoplasm] + 0.00020425 prot_W0TEV1 [cytoplasm] + 0.00020425 prot_W0TGJ8 [cytoplasm] → 2-hexaprenyl-5-hydroxy-6-methoxy-3-methyl-1,4-benzoquinone [mitochondrion] + H2O [mitochondrion] + NAD [mitochondrion]. quinone oxidoreductase (No1), encoded by COQ4 and COQ8 and COQ6 and COQ9 and COQ5 and COQ3 and CAT5.
- 2-hexaprenyl-5-hydroxy-6-methoxy-3-methyl-1,4-benzoquinone [mitochondrion] + H+ [mitochondrion] + S-adenosyl-L-methionine [mitochondrion] + 3.9683e-05 prot_W0T2F2 [cytoplasm] + 3.9683e-05 prot_W0T302 [cytoplasm] + 3.9683e-05 prot_W0T570 [cytoplasm] + 3.9683e-05 prot_W0T8B8 [cytoplasm] + 3.9683e-05 prot_W0TD47 [cytoplasm] + 3.9683e-05 prot_W0TEV1 [cytoplasm] + 3.9683e-05 prot_W0TGJ8 [cytoplasm] → S-adenosyl-L-homocysteine [mitochondrion] + ubiquinol-6 [mitochondrion]. hexaprenyldihydroxybenzoate methyltransferase (No1), encoded by COQ4 and COQ8 and COQ6 and COQ9 and COQ5 and COQ3 and CAT5.
- (2S)-2-isopropyl-3-oxosuccinate [mitochondrion] + H+ [mitochondrion] + 2.2474e-07 prot_W0T5N8 [cytoplasm] → 4-methyl-2-oxopentanoate [mitochondrion] + CO2 [mitochondrion]. 2-oxo-4-methyl-3-carboxypentanoate decarboxylation (No1), encoded by BAT1.
- AMP + ATP → pmet_r_0148 in the cytoplasm. adenylate kinase (arm), encoded by FAP7 or ADK1.
- pmet_r_0148 + 5.5556e-06 prot_W0TDU0 → 2 ADP in the cytoplasm. adenylate kinase (No1), encoded by FAP7.
- pmet_r_0148 + 5.5556e-06 prot_W0T6D1 → 2 ADP in the cytoplasm. adenylate kinase (No2), encoded by ADK1.
- H+ + NADH + phenylacetaldehyde + 8.0515e-06 prot_W0TFU0 → 2-phenylethanol + NAD in the cytoplasm. aldehyde dehydrogenase (2-phenylethanol, NAD) (No1), encoded by SFA1.
- 2 hydrogen peroxide + 3.268e-10 prot_W0TDD2 → 2 H2O + oxygen in the cytoplasm. catalase (No1), encoded by CTT1.
- formaldehyde + glutathione + NAD + 0.0010404 prot_W0TFU0 → H+ + NADH + S-formylglutathione in the cytoplasm. formaldehyde dehydrogenase (No1), encoded by SFA1.
- glycogen + phosphate + 5.5006e-06 prot_W0T9E2 → D-glucose 1-phosphate in the cytoplasm. glycogen phosphorylase (No1), encoded by GPH1.
- ATP + D-fructose + 4.9781e-06 prot_W0TF55 → ADP + D-fructose 6-phosphate + H+ in the cytoplasm. hexokinase (D-fructose:ATP) (No1), encoded by HXK2.
- ATP + D-mannose + 4.9781e-06 prot_W0TF55 → ADP + D-mannose 6-phosphate + H+ in the cytoplasm. hexokinase (D-mannose:ATP) (No1), encoded by HXK2.
- 1-pyrroline-3-hydroxy-5-carboxylic acid + 2 H+ + NADPH + 4.0026e-07 prot_W0TED6 → L-proline + NADP(+) in the cytoplasm. L-hydroxyproline reductase (NADP) (No1), encoded by PRO3.
- L-threonine [mitochondrion] + 9.6787e-07 prot_W0TDS0 [cytoplasm] → 2-oxobutanoate [mitochondrion] + ammonium [mitochondrion]. L-threonine deaminase (No1), encoded by ILV1.
- (S)-2,3-epoxysqualene + 7.6947e-07 prot_W0T9Z7 → lanosterol in the cytoplasm. lanosterol synthase (No1), encoded by ERG7.
- 2 H+ + lanosterol + 3 NADPH + 3 oxygen + 8.1699e-05 prot_W0T800 + 8.1699e-05 prot_W0TA79 → 4,4-dimethyl-5alpha-cholesta-8,14,24-trien-3beta-ol + formate + 4 H2O + 3 NADP(+) in the cytoplasm. cytochrome P450 lanosterol 14-alpha-demethylase (NADP) (No1), encoded by ERG11 and NCP1.
- 4,4-dimethyl-5alpha-cholesta-8,14,24-trien-3beta-ol + H+ + NADPH → 14-demethyllanosterol + NADP(+) in the cytoplasm. C-14 sterol reductase (EC 1.3.1.70), encoded by ERG24.
- ATP + dADP + 1.0522e-06 prot_W0T4F5 → ADP + dATP in the cytoplasm. nucleoside diphosphate kinase (No1), encoded by YNK1.
- ATP + dCDP + 1.0522e-06 prot_W0T4F5 → ADP + dCTP in the cytoplasm. nucleoside diphosphate kinase (No1), encoded by YNK1.
- ATP + dGDP + 1.0522e-06 prot_W0T4F5 → ADP + dGTP in the cytoplasm. nucleoside diphosphate kinase (No1), encoded by YNK1.
- ATP + dTDP + 2.0886e-05 prot_W0T4F5 → ADP + dTTP in the cytoplasm. nucleoside diphosphate kinase (No1), encoded by YNK1.
- ATP + GDP + 1.0522e-06 prot_W0T4F5 → ADP + GTP in the cytoplasm. nucleoside diphosphate kinase (No1), encoded by YNK1.
- ATP + IDP + 1.0522e-06 prot_W0T4F5 → ADP + ITP in the cytoplasm. nucleoside diphosphate kinase (No1), encoded by YNK1.
- ATP + UDP + 1.0522e-06 prot_W0T4F5 → ADP + UTP in the cytoplasm. nucleoside-diphosphate kinase (ATP:UDP) (No1), encoded by YNK1.
- 2 5-aminolevulinate + 1.7253e-05 prot_W0T6R3 → H+ + 2 H2O + porphobilinogen in the cytoplasm. porphobilinogen synthase (No1), encoded by HEM2.
- H2O + 4 porphobilinogen → 4 ammonium + preuroporphyrinogen in the cytoplasm. hydroxymethylbilane synthase (EC 2.5.1.61), encoded by HEM3.
- preuroporphyrinogen → H2O + uroporphyrinogen III in the cytoplasm. uroporphyrinogen-III synthase (EC 4.2.1.75), encoded by HEM4.
- 4 H+ + uroporphyrinogen III + 0.00087627 prot_W0T965 → 4 CO2 + coproporphyrinogen III in the cytoplasm. uroporphyrinogen decarboxylase (uroporphyrinogen III) (No1), encoded by HEM12.
- coproporphyrinogen III + 2 H+ + oxygen → 2 CO2 + 2 H2O + protoporphyrinogen in the cytoplasm. coproporphyrinogen oxidase (O2 required) (EC 1.3.3.3), encoded by HEM13.
- FAD [mitochondrion] + L-proline [mitochondrion] + 8.2919e-06 prot_W0TBY7 [cytoplasm] → 1-pyrroline-5-carboxylate [mitochondrion] + FADH2 [mitochondrion]. proline oxidase (NAD) (No1), encoded by PUT1.
- 3 oxygen [mitochondrion] + 2 protoporphyrinogen [mitochondrion] + 4.6296e-05 prot_W0TH65 [cytoplasm] → 6 H2O [mitochondrion] + 2 protoporphyrin [mitochondrion]. protoporphyrinogen oxidase (No1), encoded by HEM14.
- iron(2+) [mitochondrion] + protoporphyrin [mitochondrion] + 0.00092593 prot_W0T997 [cytoplasm] → ferroheme b [mitochondrion] + 2 H+ [mitochondrion]. ferrochelatase (No1), encoded by HEM15.
- farnesyl diphosphate [mitochondrion] + ferroheme b [mitochondrion] + H2O [mitochondrion] + 8.4175e-05 prot_W0T9N5 [cytoplasm] → diphosphate [mitochondrion] + heme o [mitochondrion]. Heme O synthase (No1), encoded by COX10.
- nicotinamide ribose + phosphate + 4.9603e-06 prot_W0T7Y2 + 4.9603e-06 prot_W0T754 + 4.9603e-06 prot_W0TEM5 → alpha-D-ribose 1-phosphate(2-) + H+ + nicotinamide in the cytoplasm. purine-nucleoside phosphorylase (No1), encoded by URH1 and MEU1 and PNP1.
- 1-pyrroline-5-carboxylate + 2 H+ + NADPH + 4.0026e-07 prot_W0TED6 → L-proline + NADP(+) in the cytoplasm. pyrroline-5-carboxylate reductase (No1), encoded by PRO3.
- 3-hexaprenyl-4,5-dihydroxybenzoic acid [mitochondrion] + S-adenosyl-L-methionine [mitochondrion] + 3.9683e-05 prot_W0T2F2 [cytoplasm] + 3.9683e-05 prot_W0T302 [cytoplasm] + 3.9683e-05 prot_W0T570 [cytoplasm] + 3.9683e-05 prot_W0T8B8 [cytoplasm] + 3.9683e-05 prot_W0TD47 [cytoplasm] + 3.9683e-05 prot_W0TEV1 [cytoplasm] + 3.9683e-05 prot_W0TGJ8 [cytoplasm] → 3-hexaprenyl-4-hydroxy-5-methoxybenzoic acid [mitochondrion] + H+ [mitochondrion] + S-adenosyl-L-homocysteine [mitochondrion]. S-adenosyl-L-methionine:3-hexaprenyl-4,5-dihydroxylate O-methyltransferase (No1), encoded by COQ4 and COQ8 and COQ6 and COQ9 and COQ5 and COQ3 and CAT5.
- 5,10-methenyl-THF [mitochondrion] + H2O [mitochondrion] + 3.0899e-07 prot_W0TBW1 [cytoplasm] + 3.0899e-07 prot_W0TCR3 [cytoplasm] + 3.0899e-07 prot_W0TD64 [cytoplasm] + 3.0899e-07 prot_W0TFW6 [cytoplasm] → 5-formyltetrahydrofolic acid [mitochondrion] + H+ [mitochondrion]. tetrahydrofolate aminomethyltransferase (No1), encoded by GCV3 and GCV1 and LPD1 and GCV2.
- H+ [endoplasmic reticulum membrane] + 3-oxotetradecanoyl-CoA [endoplasmic reticulum membrane] + NADPH [endoplasmic reticulum membrane] + 7.5689e-05 prot_W0T7P9 [cytoplasm] → NADP(+) [endoplasmic reticulum membrane] + (S)-3-hydroxytetradecanoyl-CoA [endoplasmic reticulum membrane]. B-ketoacyl-CoA reductase ((S)-3-hydroxytetradecanoyl-CoA) (No1), encoded by IFA38.
- (S)-3-hydroxytetradecanoyl-CoA [endoplasmic reticulum membrane] + 1.382e-10 prot_W0T8S9 [cytoplasm] → H2O [endoplasmic reticulum membrane] + trans-tetradec-2-enoyl-CoA [endoplasmic reticulum membrane]. B-hydroxyacyl-CoA dehydratase (trans-tetradec-2-enoyl-CoA) (No1), encoded by PHS1.
- H+ + NADPH + trans-tetradec-2-enoyl-CoA → myristoyl-CoA + NADP(+) in the endoplasmic reticulum membrane. trans-2-enoyl-CoA reductase (n-C14:0CoA) (EC 1.3.1.93), encoded by TSC13.
- H2O [endoplasmic reticulum membrane] + trans-tetradec-2-enoyl-CoA [endoplasmic reticulum membrane] + 1.382e-10 prot_W0T8S9 [cytoplasm] → (S)-3-hydroxytetradecanoyl-CoA [endoplasmic reticulum membrane]. B-hydroxyacyl-CoA dehydratase (trans-tetradec-2-enoyl-CoA) (reversible) (No1), encoded by PHS1.
- H+ [endoplasmic reticulum membrane] + 3-oxopalmitoyl-CoA [endoplasmic reticulum membrane] + NADPH [endoplasmic reticulum membrane] + 7.5689e-05 prot_W0T7P9 [cytoplasm] → NADP(+) [endoplasmic reticulum membrane] + (S)-3-hydroxypalmitoyl-CoA [endoplasmic reticulum membrane]. B-ketoacyl-CoA reductase ((S)-3-hydroxypalmitoyl-CoA) (No1), encoded by IFA38.
- (S)-3-hydroxypalmitoyl-CoA [endoplasmic reticulum membrane] + 1.382e-10 prot_W0T8S9 [cytoplasm] → H2O [endoplasmic reticulum membrane] + trans-hexadec-2-enoyl-CoA [endoplasmic reticulum membrane]. B-hydroxyacyl-CoA dehydratase (trans-hexadec-2-enoyl-CoA) (No1), encoded by PHS1.
- H+ + NADPH + trans-hexadec-2-enoyl-CoA → palmitoyl-CoA + NADP(+) in the endoplasmic reticulum membrane. trans-2-enoyl-CoA reductase (n-C16:0CoA) (EC 1.3.1.93), encoded by TSC13.
- palmitoyl-CoA + glycerol 3-phosphate → CoA + 1-acyl-sn-glycerol 3-phosphate (16:0) in the endoplasmic reticulum membrane. glycerol-3-phosphate acyltransferase (16:0), ER membrane (EC 2.3.1.15, 2.3.1.42), encoded by SCT1 or GPT2.
- palmitoleoyl-CoA(4-) + 1-acyl-sn-glycerol 3-phosphate (16:0) → CoA + phosphatidate (1-16:0, 2-16:1) in the endoplasmic reticulum membrane. 1-acyl-sn-glycerol-3-phosphate acyltransferase (1-16:0, 2-16:1), ER membrane (EC 2.3.1.23, 2.3.1.51), encoded by ALE1.
- oleoyl-CoA + 1-acyl-sn-glycerol 3-phosphate (16:0) → pmet_r_2333 in the endoplasmic reticulum membrane. 1-acyl-sn-glycerol-3-phosphate acyltransferase (1-16:0, 2-18:1), ER membrane (arm), encoded by SLC1 or ALE1.
- pmet_r_2333 [endoplasmic reticulum membrane] + 0.0037037 prot_W0TDL8 [cytoplasm] → CoA [endoplasmic reticulum membrane] + phosphatidate (1-16:0, 2-18:1) [endoplasmic reticulum membrane]. 1-acyl-sn-glycerol-3-phosphate acyltransferase (1-16:0, 2-18:1), ER membrane (No1), encoded by SLC1.
- pmet_r_2333 [endoplasmic reticulum membrane] + 0.0037037 prot_W0TAY5 [cytoplasm] → CoA [endoplasmic reticulum membrane] + phosphatidate (1-16:0, 2-18:1) [endoplasmic reticulum membrane]. 1-acyl-sn-glycerol-3-phosphate acyltransferase (1-16:0, 2-18:1), ER membrane (No2), encoded by ALE1.
- palmitoyl-CoA + dihydroxyacetone phosphate → CoA + acylglycerone phosphate (16:0) in the endoplasmic reticulum membrane. dihydroxyacetone phosphate acyltransferase (16:0), ER membrane (EC 2.3.1.15, 2.3.1.42), encoded by SCT1 or GPT2.
- malonyl-CoA [endoplasmic reticulum membrane] + H+ [endoplasmic reticulum membrane] + palmitoyl-CoA [endoplasmic reticulum membrane] + 0.00010288 prot_W0T4N5 [cytoplasm] → CO2 [endoplasmic reticulum membrane] + CoA [endoplasmic reticulum membrane] + 3-oxooctadecanoyl-CoA [endoplasmic reticulum membrane]. elongase II (3-oxooctadecanoyl-CoA) (No1), encoded by ELO2.
- H+ [endoplasmic reticulum membrane] + 3-oxooctadecanoyl-CoA [endoplasmic reticulum membrane] + NADPH [endoplasmic reticulum membrane] + 7.5689e-05 prot_W0T7P9 [cytoplasm] → NADP(+) [endoplasmic reticulum membrane] + 3-hydroxyoctadecanoyl-CoA [endoplasmic reticulum membrane]. B-ketoacyl-CoA reductase (3-hydroxyoctadecanoyl-CoA) (No1), encoded by IFA38.
- 3-hydroxyoctadecanoyl-CoA [endoplasmic reticulum membrane] + 1.382e-10 prot_W0T8S9 [cytoplasm] → H2O [endoplasmic reticulum membrane] + trans-octadec-2-enoyl-CoA [endoplasmic reticulum membrane]. B-hydroxyacyl-CoA dehydratase (trans-octadec-2-enoyl-CoA) (No1), encoded by PHS1.
- H+ + NADPH + trans-octadec-2-enoyl-CoA → stearoyl-CoA + NADP(+) in the endoplasmic reticulum membrane. trans-2-enoyl-CoA reductase (n-C18:0CoA) (EC 1.3.1.93), encoded by TSC13.
- stearoyl-CoA + glycerol 3-phosphate → CoA + 1-acyl-sn-glycerol 3-phosphate (18:0) in the endoplasmic reticulum membrane. glycerol-3-phosphate acyltransferase (18:0), ER membrane (EC 2.3.1.15, 2.3.1.42), encoded by GPT2.
- palmitoleoyl-CoA(4-) + 1-acyl-sn-glycerol 3-phosphate (18:0) → CoA + phosphatidate (1-18:0, 2-16:1) in the endoplasmic reticulum membrane. 1-acyl-sn-glycerol-3-phosphate acyltransferase (1-18:0, 2-16:1), ER membrane (EC 2.3.1.23, 2.3.1.51), encoded by ALE1.
- oleoyl-CoA + 1-acyl-sn-glycerol 3-phosphate (18:0) → pmet_r_2337 in the endoplasmic reticulum membrane. 1-acyl-sn-glycerol-3-phosphate acyltransferase (1-18:0, 2-18:1), ER membrane (arm), encoded by SLC1 or ALE1.
- 0.0037037 prot_W0TDL8 [cytoplasm] + pmet_r_2337 [endoplasmic reticulum membrane] → CoA [endoplasmic reticulum membrane] + phosphatidate (1-18:0, 2-18:1) [endoplasmic reticulum membrane]. 1-acyl-sn-glycerol-3-phosphate acyltransferase (1-18:0, 2-18:1), ER membrane (No1), encoded by SLC1.
- 0.0037037 prot_W0TAY5 [cytoplasm] + pmet_r_2337 [endoplasmic reticulum membrane] → CoA [endoplasmic reticulum membrane] + phosphatidate (1-18:0, 2-18:1) [endoplasmic reticulum membrane]. 1-acyl-sn-glycerol-3-phosphate acyltransferase (1-18:0, 2-18:1), ER membrane (No2), encoded by ALE1.
- stearoyl-CoA + dihydroxyacetone phosphate → CoA + acylglycerone phosphate (18:0) in the endoplasmic reticulum membrane. dihydroxyacetone phosphate acyltransferase (18:0), ER membrane (EC 2.3.1.15, 2.3.1.42), encoded by GPT2.
- malonyl-CoA + H+ + stearoyl-CoA → pmet_r_2157 in the endoplasmic reticulum membrane. elongase II or III (3-oxoicosanoyl-CoA) (arm), encoded by ELO2 or ELO3.
- 0.00010288 prot_W0T4N5 [cytoplasm] + pmet_r_2157 [endoplasmic reticulum membrane] → CO2 [endoplasmic reticulum membrane] + CoA [endoplasmic reticulum membrane] + 3-oxoicosanoyl-CoA [endoplasmic reticulum membrane]. elongase II or III (3-oxoicosanoyl-CoA) (No1), encoded by ELO2.
- H+ [endoplasmic reticulum membrane] + 3-oxoicosanoyl-CoA [endoplasmic reticulum membrane] + NADPH [endoplasmic reticulum membrane] + 7.5689e-05 prot_W0T7P9 [cytoplasm] → NADP(+) [endoplasmic reticulum membrane] + 3-hydroxyicosanoyl-CoA [endoplasmic reticulum membrane]. B-ketoacyl-CoA reductase (3-hydroxyicosanoyl-CoA) (No1), encoded by IFA38.
- 3-hydroxyicosanoyl-CoA [endoplasmic reticulum membrane] + 1.382e-10 prot_W0T8S9 [cytoplasm] → H2O [endoplasmic reticulum membrane] + trans-icos-2-enoyl-CoA [endoplasmic reticulum membrane]. B-hydroxyacyl-CoA dehydratase (trans-icos-2-enoyl-CoA) (No1), encoded by PHS1.
- H+ + NADPH + trans-icos-2-enoyl-CoA → icosanoyl-CoA + NADP(+) in the endoplasmic reticulum membrane. trans-2-enoyl-CoA reductase (n-C20:0CoA) (EC 1.3.1.93), encoded by TSC13.
- malonyl-CoA + H+ + icosanoyl-CoA → pmet_r_2158 in the endoplasmic reticulum membrane. elongase II or III (3-oxodocosanoyl-CoA) (arm), encoded by ELO2 or ELO3.
- 0.00010288 prot_W0T4N5 [cytoplasm] + pmet_r_2158 [endoplasmic reticulum membrane] → CO2 [endoplasmic reticulum membrane] + CoA [endoplasmic reticulum membrane] + 3-oxodocosanoyl-CoA [endoplasmic reticulum membrane]. elongase II or III (3-oxodocosanoyl-CoA) (No1), encoded by ELO2.
- H+ [endoplasmic reticulum membrane] + 3-oxodocosanoyl-CoA [endoplasmic reticulum membrane] + NADPH [endoplasmic reticulum membrane] + 7.5689e-05 prot_W0T7P9 [cytoplasm] → NADP(+) [endoplasmic reticulum membrane] + 3-hydroxydocosanoyl-CoA [endoplasmic reticulum membrane]. B-ketoacyl-CoA reductase (3-hydroxydocosanoyl-CoA) (No1), encoded by IFA38.
- 3-hydroxydocosanoyl-CoA [endoplasmic reticulum membrane] + 1.382e-10 prot_W0T8S9 [cytoplasm] → H2O [endoplasmic reticulum membrane] + trans-docos-2-enoyl-CoA [endoplasmic reticulum membrane]. B-hydroxyacyl-CoA dehydratase (trans-docos-2-enoyl-CoA) (No1), encoded by PHS1.
- H+ + NADPH + trans-docos-2-enoyl-CoA → docosanoyl-CoA + NADP(+) in the endoplasmic reticulum membrane. trans-2-enoyl-CoA reductase (n-C22:0CoA) (EC 1.3.1.93), encoded by TSC13.
- malonyl-CoA + H+ + docosanoyl-CoA → pmet_r_2159 in the endoplasmic reticulum membrane. elongase II or III (3-oxotetracosanoyl-CoA) (arm), encoded by ELO2 or ELO3.
- 0.00010288 prot_W0T4N5 [cytoplasm] + pmet_r_2159 [endoplasmic reticulum membrane] → CO2 [endoplasmic reticulum membrane] + CoA [endoplasmic reticulum membrane] + 3-oxotetracosanoyl-CoA [endoplasmic reticulum membrane]. elongase II or III (3-oxotetracosanoyl-CoA) (No1), encoded by ELO2.
- H+ [endoplasmic reticulum membrane] + 3-oxotetracosanoyl-CoA [endoplasmic reticulum membrane] + NADPH [endoplasmic reticulum membrane] + 7.5689e-05 prot_W0T7P9 [cytoplasm] → NADP(+) [endoplasmic reticulum membrane] + 3-hydroxytetracosanoyl-CoA [endoplasmic reticulum membrane]. B-ketoacyl-CoA reductase (3-hydroxytetracosanoyl-CoA) (No1), encoded by IFA38.
- 3-hydroxytetracosanoyl-CoA [endoplasmic reticulum membrane] + 1.382e-10 prot_W0T8S9 [cytoplasm] → H2O [endoplasmic reticulum membrane] + trans-tetracos-2-enoyl-CoA [endoplasmic reticulum membrane]. B-hydroxyacyl-CoA dehydratase (trans-tetracos-2-enoyl-CoA) (No1), encoded by PHS1.
- H+ + NADPH + trans-tetracos-2-enoyl-CoA → tetracosanoyl-CoA + NADP(+) in the endoplasmic reticulum membrane. trans-2-enoyl-CoA reductase (n-C24:0CoA) (EC 1.3.1.93), encoded by TSC13.
- malonyl-CoA [endoplasmic reticulum membrane] + H+ [endoplasmic reticulum membrane] + tetracosanoyl-CoA [endoplasmic reticulum membrane] + 0.00010288 prot_W0TBZ3 [cytoplasm] → CO2 [endoplasmic reticulum membrane] + CoA [endoplasmic reticulum membrane] + 3-oxohexacosanoyl-CoA [endoplasmic reticulum membrane]. elongase III (3-oxohexacosanoyl-CoA) (No1), encoded by ELO3.
- H+ [endoplasmic reticulum membrane] + 3-oxohexacosanoyl-CoA [endoplasmic reticulum membrane] + NADPH [endoplasmic reticulum membrane] + 7.5689e-05 prot_W0T7P9 [cytoplasm] → NADP(+) [endoplasmic reticulum membrane] + (S)-3-hydroxyhexacosanoyl-CoA [endoplasmic reticulum membrane]. B-ketoacyl-CoA reductase ((S)-3-hydroxyhexacosanoyl-CoA) (No1), encoded by IFA38.
- (S)-3-hydroxyhexacosanoyl-CoA [endoplasmic reticulum membrane] + 1.382e-10 prot_W0T8S9 [cytoplasm] → H2O [endoplasmic reticulum membrane] + trans-hexacos-2-enoyl-CoA [endoplasmic reticulum membrane]. B-hydroxyacyl-CoA dehydratase (trans-hexacos-2-enoyl-CoA) (No1), encoded by PHS1.
- H+ + NADPH + trans-hexacos-2-enoyl-CoA → NADP(+) + hexacosanoyl-CoA in the endoplasmic reticulum membrane. trans-2-enoyl-CoA reductase (n-C26:0CoA) (EC 1.3.1.93), encoded by TSC13.
- H2O [endoplasmic reticulum membrane] + trans-hexacos-2-enoyl-CoA [endoplasmic reticulum membrane] + 1.382e-10 prot_W0T8S9 [cytoplasm] → (S)-3-hydroxyhexacosanoyl-CoA [endoplasmic reticulum membrane]. B-hydroxyacyl-CoA dehydratase (trans-hexacos-2-enoyl-CoA) (reversible) (No1), encoded by PHS1.
- H2O [endoplasmic reticulum membrane] + trans-tetracos-2-enoyl-CoA [endoplasmic reticulum membrane] + 1.382e-10 prot_W0T8S9 [cytoplasm] → 3-hydroxytetracosanoyl-CoA [endoplasmic reticulum membrane]. B-hydroxyacyl-CoA dehydratase (trans-tetracos-2-enoyl-CoA) (reversible) (No1), encoded by PHS1.